Gluconeogenesis in Planosporangium mesophilum

Class: Carbohydrate biosynthesis. Proteins placed by automatic annotation (unreviewed entries).

Member: phosphoenolpyruvate carboxykinase (GTP) (EC 4.1.1.32). Genes: pckA (Pme01_07430, A0A8J3T9M9)
  oxaloacetate + GTP = phosphoenolpyruvate + GDP + CO2 [RHEA:10388]
Member: fructose-bisphosphatase (EC 3.1.3.11). Genes: glpX (Pme01_07330, A0A8J3T8S5)
  beta-D-fructose 1,6-bisphosphate + H2O = beta-D-fructose 6-phosphate + phosphate [RHEA:11064]
Member: pyruvate, water dikinase (EC 2.7.9.2). Genes: Pme01_30210 (A0A8J3TBS4)
  pyruvate + ATP + H2O = phosphoenolpyruvate + AMP + phosphate + 2 H(+) [RHEA:11364]
Member: glucose-6-phosphate isomerase (EC 5.3.1.9). Genes: pgi_2 (Pme01_40430, A0A8J3TFB0)
  alpha-D-glucose 6-phosphate = beta-D-fructose 6-phosphate [RHEA:11816]
Member: triose-phosphate isomerase (EC 5.3.1.1). Genes: tpiA (Pme01_12930, A0A8J3WZJ0)
  D-glyceraldehyde 3-phosphate = dihydroxyacetone phosphate [RHEA:18585]
